Organism: Helicobacter muridarum. Proteins placed by automatic annotation (unreviewed entries).

Sub-pathway: D-glyceraldehyde 3-phosphate and glycerone phosphate from D-glucose
Step 2 of 4: glucose-6-phosphate isomerase (EC 5.3.1.9). Genes: pgi (NCTC12714_01214, A0A099TW34)
  alpha-D-glucose 6-phosphate = beta-D-fructose 6-phosphate [RHEA:11816]

Sub-pathway: D-glyceraldehyde 3-phosphate from glycerone phosphate
Step 1 of 1: triose-phosphate isomerase (EC 5.3.1.1). Genes: tpiA (NCTC12714_00597, A0A099TX55)
  D-glyceraldehyde 3-phosphate = dihydroxyacetone phosphate [RHEA:18585]

Sub-pathway: pyruvate from D-glyceraldehyde 3-phosphate
Step 2 of 5: phosphoglycerate kinase (EC 2.7.2.3). Genes: pgk (NCTC12714_01746, A0A099U2C1)
  (2R)-3-phosphoglycerate + ATP = (2R)-3-phospho-glyceroyl phosphate + ADP [RHEA:14801]
Step 3 of 5: phosphoglycerate mutase (2,3-diphosphoglycerate-dependent) (EC 5.4.2.11); phosphoglycerate mutase (2,3-diphosphoglycerate-independent) (EC 5.4.2.12). Genes: pgm (NCTC12714_01055, A0A099TY59)
  (2R)-2-phosphoglycerate = (2R)-3-phosphoglycerate [RHEA:15901]
Step 4 of 5: phosphopyruvate hydratase (EC 4.2.1.11). Genes: eno (NCTC12714_01436, A0A377PVF5)
  (2R)-2-phosphoglycerate = phosphoenolpyruvate + H2O [RHEA:10164]

Pathway: glycolysis (carbohydrate degradation) in Helicobacter muridarum.
